Organism: Paenacidovorax monticola. Proteins placed by automatic annotation (unreviewed entries).

Sub-pathway: N-formimidoyl-L-glutamate from L-histidine
Step 1 of 3: histidine ammonia-lyase (EC 4.3.1.3). Genes: hutH (H9L24_03120, A0A7H0HHE6)
  L-histidine = trans-urocanate + NH4(+) [RHEA:21232]
Step 2 of 3: urocanate hydratase (EC 4.2.1.49). Genes: hutU (H9L24_03125, A0A7H0HHE7)
  4-imidazolone-5-propanoate = trans-urocanate + H2O [RHEA:13101]
Step 3 of 3: imidazolonepropionase (EC 3.5.2.7). Genes: hutI (H9L24_03160, A0A7H0HHF2)
  4-imidazolone-5-propanoate + H2O = N-formimidoyl-L-glutamate [RHEA:23660]

Pathway: L-histidine degradation into L-glutamate (amino-acid degradation) in Paenacidovorax monticola.
